KBase model GCF_000012285.1: Porphyrin and chlorophyll metabolism
Organism: Sulfolobus acidocaldarius DSM 639
27 reactions and 15 genes.
The model file names no subsystems; reactions are grouped by the subsystem or pathway that their identifiers have in BiGG, VMH, KEGG or MetaCyc, so a group may be only a fragment of its pathway.

1. S-Adenosyl-L-methionine:precorrin-4 C20-methyltransferase, EC 2.1.1.130
   S-Adenosyl-L-methionine + Precorrin 2 <=> S-Adenosyl-homocysteine + H+ + Precorrin 3A  (cytosol)
   Genes: SACI_RS01935

2. cobalt-precorrin-4 methyltransferase, EC 2.1.1.133
   S-Adenosyl-L-methionine + Cobalt-precorrin 4 <=> S-Adenosyl-homocysteine + H+ + Cobalt-precorrin 5  (cytosol)
   Genes: cobM

3. S-adenosyl-L-methionine:precorrin-4 C11 methyltransferase, EC 2.1.1.133
   S-Adenosyl-L-methionine + Precorrin 4 <=> S-Adenosyl-homocysteine + H+ + Precorrin 5  (cytosol)
   Genes: cobM

4. S-Adenosyl-L-methionine:precorrin-3B C17-methyltransferase, EC 2.1.1.131
   S-Adenosyl-L-methionine + Precorrin 3B <=> S-Adenosyl-homocysteine + 2 H+ + Precorrin 4  (cytosol)
   Genes: SACI_RS01950

5. precorrin-3B C17-methyltransferase, EC 2.1.1.131
   S-Adenosyl-L-methionine + Cobalt-precorrin 3 <=> S-Adenosyl-homocysteine + Cobalt-precorrin 4  (cytosol)
   Genes: SACI_RS01950

6. 5-aminolevulinate hydro-lyase (adding 5-aminolevulinate and cyclizing; porphobilinogen-forming), EC 4.2.1.24
   2 5-Aminolevulinate => 2 H2O + H+ + Porphobilinogen  (cytosol)
   Genes: hemB

7. porphobilinogen:(4-[2-carboxyethyl]-3-[carboxymethyl]pyrrol-2-yl)methyltransferase (hydrolysing), EC 2.5.1.61, 4.3.1.8
   H2O + 4 Porphobilinogen => 4 NH3 + Hydroxymethylbilane  (cytosol)
   Genes: hemC

8. Hydroxymethylbilane hydro-lyase(cyclizing), EC 4.2.1.75
   Hydroxymethylbilane <=> H2O + UroporphyrinogenIII  (cytosol)
   Genes: SACI_RS03740

9. Uroporphyrinogen-III carboxy-lyase, EC 4.1.1.37
   4 H+ + UroporphyrinogenIII => 4 CO2 + CoproporphyrinogenIII  (cytosol)

10. (S)-4-Amino-5-oxopentanoate 4,5-aminomutase, EC 5.4.3.8
   5-Aminolevulinate <=> L-Glutamate1-semialdehyde  (cytosol)
   Genes: hemL

11. L-glutamate-semialdehyde: NADP+ oxidoreductase(L-glutamyl-tRNA(Glu)-forming), EC 1.2.1.70
   NADPH + H+ + L-Glutamyl-tRNA-Glu <=> NADP + L-Glutamate1-semialdehyde + tRNA-Glu  (cytosol)
   Genes: SACI_RS03720

12. L-Glutamate:tRNA(Glu) ligase (AMP-forming), EC 6.1.1.17, 6.1.1.24
   ATP + L-Glutamate + tRNA-Glu => PPi + AMP + H+ + L-Glutamyl-tRNA-Glu  (cytosol)
   Genes: SACI_RS07250

13. adenosylcobyric acid synthase (glutamine-hydrolysing), EC 6.3.5.10
   4 H2O + 4 ATP + 4 L-Glutamine + Adenosyl cobyrinate diamide <=> 4 ADP + 4 Phosphate + 4 L-Glutamate + 4 H+ + Adenosylcobyric acid  (cytosol)
   Genes: SACI_RS02015

14. precorrin-8X methylmutase, EC 5.4.1.2, 5.4.99.60
   2 H+ + Cobalt-precorrin 8 <=> Cobyrinate  (cytosol)
   Genes: SACI_RS01955

15. cob(II)yrinic acid-a,c-diamide:FMN oxidoreductase, EC 1.16.8.1
   FMNH2 + 2 Cob(II)yrinate diamide <=> FMN + 3 H+ + 2 Cob(I)yrinate diamide  (cytosol)
   Genes: bluB

16. Nicotinate-nucleotide:dimethylbenzimidazole phospho-D-ribosyltransferase, EC 2.4.2.21
   Nicotinate ribonucleotide + Dimethylbenzimidazole <=> H+ + Niacin + alpha-Ribazole 5'-phosphate  (cytosol)
   Genes: cobT

17. alpha-ribazole 5-phosphate phosphatase, EC 3.1.3.73
   H2O + alpha-Ribazole 5'-phosphate => Phosphate + alpha-Ribazole  (cytosol)

18. Adenosylcobalamin 5'-phosphate synthase, EC 2.7.8.26
   alpha-Ribazole + Adenosylcobinamide-GDP <=> H+ + GMP + Calomide  (cytosol)
   Genes: cobS

19. Precorrin 8X 11,12-methylmutase, EC 5.4.1.2, 5.4.99.61
   3 H+ + Precorrin 8 <=> Hydrogenobyrinate  (cytosol)
   Genes: SACI_RS01955

20. S-Adenosyl-L-methionine:uroporphyrin-III C-methyltransferase, EC 1.3.1.76
   NAD + Precorrin 2 => NADH + 2 H+ + Sirohydrochlorin  (cytosol)

21. S-Adenosyl-L-methionine:uroporphyrin-III C-methyltransferase, EC 4.99.1.4
   Sirohydrochlorin + Fe2+ => 2 H+ + Siroheme  (cytosol)

22. ATP:cobinamide Cobeta-adenosyltransferase, EC 2.5.1.17
   ATP + H+ + Cobinamide => Triphosphate + Adenosyl cobinamide  (cytosol)

23. Adenosyl cobinamide kinase, EC 2.7.1.156
   ATP + Adenosyl cobinamide => ADP + H+ + Adenosyl cobinamide phosphate  (cytosol)

24. Adenosyl cobinamide phosphate guanyltransferase, EC 2.7.7.62
   GTP + Adenosyl cobinamide phosphate => PPi + H+ + Adenosylcobinamide-GDP  (cytosol)

25. Fe(II):oxygen oxidoreductase, EC 1.16.3.1
   2 H2O + 4 fe3 => O2 + 4 H+ + 4 Fe2+  (cytosol)

26. protoheme ferro-lyase (protoporphyrin-forming), EC 4.99.1.1
   Protoporphyrin + Fe2+ => Heme + 2 H+  (cytosol)

27. protoheme IX farnesyltransferase, EC 2.5.1.-
   H2O + Heme + Farnesyldiphosphate <=> PPi + H+ + hemeO  (cytosol)
   Genes: cyoE